Isopentenyl diphosphate biosynthesis via DXP pathway in Limnoglobus roseus

Class: Isoprenoid biosynthesis. Proteins placed by automatic annotation (unreviewed entries).

Sub-pathway: isopentenyl diphosphate from 1-deoxy-D-xylulose 5-phosphate
Step 1 of 6: 1-deoxy-D-xylulose-5-phosphate reductoisomerase (EC 1.1.1.267). Genes: dxr (PX52LOC_05977, A0A5C1AL63)
  2-C-methyl-D-erythritol 4-phosphate + NADP(+) = 1-deoxy-D-xylulose 5-phosphate + NADPH + H(+) [RHEA:13717]
Step 2 of 6: 2-C-methyl-D-erythritol 4-phosphate cytidylyltransferase (EC 2.7.7.60). Genes: ispD (PX52LOC_07148, A0A5C1AQQ3)
  2-C-methyl-D-erythritol 4-phosphate + CTP + H(+) = 4-CDP-2-C-methyl-D-erythritol + diphosphate [RHEA:13429]
Step 3 of 6: 4-(cytidine 5'-diphospho)-2-C-methyl-D-erythritol kinase (EC 2.7.1.148). Genes: ispE (PX52LOC_02145, A0A5C1A940)
  4-CDP-2-C-methyl-D-erythritol + ATP = 4-CDP-2-C-methyl-D-erythritol 2-phosphate + ADP + H(+) [RHEA:18437]
Step 4 of 6: 2-C-methyl-D-erythritol 2,4-cyclodiphosphate synthase (EC 4.6.1.12). Genes: ispF (PX52LOC_02189, A0A5C1ADT1)
  4-CDP-2-C-methyl-D-erythritol 2-phosphate = 2-C-methyl-D-erythritol 2,4-cyclic diphosphate + CMP [RHEA:23864]
Step 5 of 6: (E)-4-hydroxy-3-methylbut-2-enyl-diphosphate synthase (flavodoxin) (EC 1.17.7.3). Genes: ispG (PX52LOC_02746, A0A5C1AAQ6)
  (2E)-4-hydroxy-3-methylbut-2-enyl diphosphate + oxidized [flavodoxin] + H2O + 2 H(+) = 2-C-methyl-D-erythritol 2,4-cyclic diphosphate + reduced [flavodoxin] [RHEA:43604]
Step 6 of 6: 4-hydroxy-3-methylbut-2-enyl diphosphate reductase (EC 1.17.7.4). Genes: ispH (PX52LOC_03526, A0A5C1AF23)
  isopentenyl diphosphate + 2 oxidized [2Fe-2S]-[ferredoxin] + H2O = (2E)-4-hydroxy-3-methylbut-2-enyl diphosphate + 2 reduced [2Fe-2S]-[ferredoxin] + 2 H(+) [RHEA:24488]
  dimethylallyl diphosphate + 2 oxidized [2Fe-2S]-[ferredoxin] + H2O = (2E)-4-hydroxy-3-methylbut-2-enyl diphosphate + 2 reduced [2Fe-2S]-[ferredoxin] + 2 H(+) [RHEA:24825]
